Fatty acid beta-oxidation in Halalkalibacterium halodurans C-125

Class: Lipid metabolism. Proteins placed by automatic annotation (unreviewed entries).

Member: 3-hydroxyacyl-CoA dehydrogenase (EC 1.1.1.35). Genes: BH3488 (Q9K782)
  a (3S)-3-hydroxyacyl-CoA + NAD(+) = a 3-oxoacyl-CoA + NADH + H(+) [RHEA:22432]
